Organism: Eucalyptus grandis. PlantSEED functional roles with their genes and reactions; genes were assigned by protein similarity to curated Arabidopsis enzymes.

GTP cyclohydrolase II (EC 3.5.4.25)
  genes: Eucgr.H04741.1, Eucgr.G00874.1, Eucgr.G00876.1, Eucgr.J02077.1
  3 H2O + GTP => PPi + Formate + 2 H+ + 2,5-Diamino-6-(5'-phosphoribosylamino)-4-pyrimidineone
Diaminohydroxyphosphoribosylaminopyrimidine deaminase (EC 3.5.4.26)
  genes: Eucgr.D00187.1, Eucgr.D02284.1, Eucgr.C00113.1
  H2O + H+ + 2,5-Diamino-6-(5'-phosphoribosylamino)-4-pyrimidineone => NH3 + 5-Amino-6--5-phosphoribosylaminouracil
5-amino-6-(5-phosphoribosylamino)uracil reductase (EC 1.1.1.193)
  genes: Eucgr.D00187.1, Eucgr.D02284.1, Eucgr.C00113.1
  NADP + 5-Amino-6--5-phosphoribitylaminouracil <=> NADPH + H+ + 5-Amino-6--5-phosphoribosylaminouracil
6,7-dimethyl-8-ribityllumazine synthase (EC 2.5.1.78)
  genes: Eucgr.L01202.1, Eucgr.F02801.1
  4--1-D-Ribitylamino-5-aminouracil + 3-4-dihydroxy-2-butanone4-phosphate => 2 H2O + Phosphate + 6-7-Dimethyl-8--1-D-ribityllumazine
Riboflavin synthase eubacterial/eukaryotic (EC 2.5.1.9)
  genes: Eucgr.K01017.1
  2 6-7-Dimethyl-8--1-D-ribityllumazine => Riboflavin + 4--1-D-Ribitylamino-5-aminouracil
Riboflavin kinase (EC 2.7.1.26)
  genes: Eucgr.G00853.1, Eucgr.G00852.1, Eucgr.K01125.1
  ATP + Riboflavin <=> ADP + FMN + H+
FMN adenylyltransferase (EC 2.7.7.2)
  genes: Eucgr.G02586.1
  ATP + FMN + H+ <=> PPi + FAD
FMN adenylyltransferase, type 2 eukaryotic (EC 2.7.7.2)
  genes: Eucgr.K02925.1
  ATP + FMN + H+ <=> PPi + FAD
FMN hydrolase, high substrate specificity (EC 3.1.3.-)
  genes: Eucgr.H01379.1
  H2O + FMN => Phosphate + Riboflavin
3,4-dihydroxy-2-butanone 4-phosphate synthase (EC 4.1.99.12)
  genes: Eucgr.H04741.1, Eucgr.G00874.1, Eucgr.G00876.1, Eucgr.J02077.1
  D-Ribulose5-phosphate => Formate + H+ + 3-4-dihydroxy-2-butanone4-phosphate

PlantSEED subsystem: Riboflavin, FMN and FAD biosynthesis.
Class: Cofactors
MetaCyc pathways covered: flavin biosynthesis I (bacteria and plants)